Nitrogen metabolism in Lysinibacillus macroides DSM 54
Subsystem of EMBL GEMs Lysinibacillus macroides DSM 54, a genome-scale metabolic model of Lysinibacillus macroides DSM 54. It holds 4 reactions and 1 gene.
The model file names no subsystems; reactions are grouped by the subsystem or pathway that their identifiers have in BiGG, VMH, KEGG or MetaCyc, so a group may be only a fragment of its pathway.

reaction | equation | compartment | EC | gene rule | PMID
Nitrate reductase (Menaquinol-8) (periplasm) | Menaquinol 8 [cytosol] + Nitrate [periplasm] => Menaquinone 8 [cytosol] + H2O [periplasm] + Nitrite [periplasm] | several | 1.7.99.4 | - | -
Nitrite Reductase (Ubiquinole-8, periplasm) | 3 Ubiquinol-8 [cytosol] + 2 H+ [periplasm] + Nitrite [periplasm] => 3 Ubiquinone-8 [cytosol] + 2 H2O [periplasm] + Ammonium [periplasm] | several | - | - | -
Nitric oxide dioxygenase | NADH + 2 Nitric oxide + 2 O2 => H+ + NAD+ + 2 Nitrate | cytosol | 1.14.12.17 | WP_053996868.1 | -
Nitric oxide dioxygenase | NADPH + 2 Nitric oxide + 2 O2 => H+ + NADP+ + 2 Nitrate | cytosol | 1.14.12.17 | WP_053996868.1 | -